Organism: Microvirga tunisiensis. Proteins placed by automatic annotation (unreviewed entries).

Sub-pathway: (R)-pantoate from 3-methyl-2-oxobutanoate
Step 1 of 2: 3-methyl-2-oxobutanoate hydroxymethyltransferase (EC 2.1.2.11). Genes: panB (FS320_11755, A0A5N7MGB9)
  (6R)-5,10-methylene-5,6,7,8-tetrahydrofolate + 3-methyl-2-oxobutanoate + H2O = 2-dehydropantoate + (6S)-5,6,7,8-tetrahydrofolate [RHEA:11824]
Step 2 of 2: 2-dehydropantoate 2-reductase (EC 1.1.1.169). Genes: FS320_09600 (A0A5N7MF07), FS320_36505 (A0A5N7MV86)
  (R)-pantoate + NADP(+) = 2-dehydropantoate + NADPH + H(+) [RHEA:16233]

Sub-pathway: beta-alanine from L-aspartate
Step 1 of 1: aspartate 1-decarboxylase (EC 4.1.1.11). Genes: panD (FS320_11785, A0A5N7MGH7), panD (FS320_18670, A0A5N7MK21)
  L-aspartate + H(+) = beta-alanine + CO2 [RHEA:19497]

Sub-pathway: (R)-pantothenate from (R)-pantoate and beta-alanine
Step 1 of 1: pantoate--beta-alanine ligase (AMP-forming) (EC 6.3.2.1). Genes: panC (FS320_11760, A0A5N7MI97)
  (R)-pantoate + beta-alanine + ATP = (R)-pantothenate + AMP + diphosphate + H(+) [RHEA:10912]

Pathway: (R)-pantothenate biosynthesis (cofactor biosynthesis) in Microvirga tunisiensis.
